MapMan bin: Protein biosynthesis > organelle machinery > plastidial ribosome biogenesis > large ribosomal subunit proteome > component bL34c
Species: Spirodela polyrhiza
Database: MapMan bin assignment (MapMan store resource 545)
Identifier: 17.6.2.2.29
Parent bin: Protein biosynthesis > organelle machinery > plastidial ribosome biogenesis > large ribosomal subunit proteome

Genes assigned to this bin (1):
- spipo22g0017000
